Organism: Aphanomyces euteiches. Proteins placed by automatic annotation (unreviewed entries).

Sub-pathway: acetoacetate and fumarate from L-phenylalanine
Step 2 of 6: tyrosine transaminase (EC 2.6.1.5); aromatic-amino-acid transaminase (EC 2.6.1.57). Genes: Ae201684_014754 (A0A6G0WJ18)
  L-tyrosine + 2-oxoglutarate = 3-(4-hydroxyphenyl)pyruvate + L-glutamate [RHEA:15093]
Step 6 of 6: fumarylacetoacetase (EC 3.7.1.2). Genes: Ae201684_005032 (A0A6G0XGU6)
  4-fumarylacetoacetate + H2O = acetoacetate + fumarate + H(+) [RHEA:10244]

Not placed at a step:
Other members. Genes: Ae201684_008808 (A0A6G0X449)

Pathway: L-phenylalanine degradation (amino-acid degradation) in Aphanomyces euteiches.
